Heme O biosynthesis in Anabaenopsis circularis NIES-21

Class: Porphyrin-containing compound metabolism. Proteins placed by automatic annotation (unreviewed entries).

Sub-pathway: heme O from protoheme
Step 1 of 1: heme o synthase (EC 2.5.1.141). Genes: ctaB (NIES21_52310, A0A1Z4GPE7)
  heme b + (2E,6E)-farnesyl diphosphate + H2O = Fe(II)-heme o + diphosphate [RHEA:28070]
